Peptidoglycan biosynthesis in Algoriphagus sanaruensis

Class: Cell wall biogenesis. Proteins placed by automatic annotation (unreviewed entries).

Member: D-alanine--D-alanine ligase (EC 6.3.2.4). Genes: ddl (AO498_03865, A0A142EK71)
  2 D-alanine + ATP = D-alanyl-D-alanine + ADP + phosphate + H(+) [RHEA:11224]
Member: UDP-N-acetylmuramate dehydrogenase (EC 1.3.1.98). Genes: murB (AO498_10745, A0A142EP53)
  UDP-N-acetyl-alpha-D-muramate + NADP(+) = UDP-N-acetyl-3-O-(1-carboxyvinyl)-alpha-D-glucosamine + NADPH + H(+) [RHEA:12248]
Member: UDP-N-acetylmuramoyl-L-alanine--D-glutamate ligase (EC 6.3.2.9). Genes: murD (AO498_04810, A0A142EKR1)
  UDP-N-acetyl-alpha-D-muramoyl-L-alanine + D-glutamate + ATP = UDP-N-acetyl-alpha-D-muramoyl-L-alanyl-D-glutamate + ADP + phosphate + H(+) [RHEA:16429]
Member: UDP-N-acetylglucosamine 1-carboxyvinyltransferase (EC 2.5.1.7). Genes: murA (AO498_05025, A0A142EKV6)
  phosphoenolpyruvate + UDP-N-acetyl-alpha-D-glucosamine = UDP-N-acetyl-3-O-(1-carboxyvinyl)-alpha-D-glucosamine + phosphate [RHEA:18681]
Member: UDP-N-acetylmuramate--L-alanine ligase (EC 6.3.2.8). Genes: murC (AO498_04825, A0A142EKR4)
  UDP-N-acetyl-alpha-D-muramate + L-alanine + ATP = UDP-N-acetyl-alpha-D-muramoyl-L-alanine + ADP + phosphate + H(+) [RHEA:23372]
Member: UDP-N-acetylmuramoyl-L-alanyl-D-glutamate--2,6-diaminopimelate ligase (EC 6.3.2.13). Genes: murE (AO498_04800, A0A142EKQ9)
  UDP-N-acetyl-alpha-D-muramoyl-L-alanyl-D-glutamate + meso-2,6-diaminopimelate + ATP = UDP-N-acetyl-alpha-D-muramoyl-L-alanyl-gamma-D-glutamyl-meso-2,6-diaminopimelate + ADP + phosphate + H(+) [RHEA:23676]
Member: peptidoglycan glycosyltransferase (EC 2.4.99.28). Genes: mtgA (AO498_01980, A0A142EJ42)
  [GlcNAc-(1->4)-Mur2Ac(oyl-L-Ala-gamma-D-Glu-L-Lys-D-Ala-D-Ala)](n)-di-trans,octa-cis-undecaprenyl diphosphate + beta-D-GlcNAc-(1->4)-Mur2Ac(oyl-L-Ala-gamma-D-Glu-L-Lys-D-Ala-D-Ala)-di-trans,octa-cis-undecaprenyl diphosphate = [GlcNAc-(1->4)-Mur2Ac(oyl-L-Ala-gamma-D-Glu-L-Lys-D-Ala-D-Ala)](n+1)-di-trans,octa-cis-undecaprenyl diphosphate + di-trans,octa-cis-undecaprenyl diphosphate + H(+) [RHEA:23708]
Member: UDP-N-acetylmuramoyl-tripeptide--D-alanyl-D-alanine ligase (EC 6.3.2.10). Genes: murF (AO498_05170, A0A142EKY5)
  D-alanyl-D-alanine + UDP-N-acetyl-alpha-D-muramoyl-L-alanyl-gamma-D-glutamyl-meso-2,6-diaminopimelate + ATP = UDP-N-acetyl-alpha-D-muramoyl-L-alanyl-gamma-D-glutamyl-meso-2,6-diaminopimeloyl-D-alanyl-D-alanine + ADP + phosphate + H(+) [RHEA:28374]
Member: phospho-N-acetylmuramoyl-pentapeptide-transferase (EC 2.7.8.13). Genes: mraY (AO498_04805, A0A142EKR0)
  UDP-N-acetyl-alpha-D-muramoyl-L-alanyl-gamma-D-glutamyl-meso-2,6-diaminopimeloyl-D-alanyl-D-alanine + di-trans,octa-cis-undecaprenyl phosphate = di-trans,octa-cis-undecaprenyl diphospho-N-acetyl-alpha-D-muramoyl-L-alanyl-D-glutamyl-meso-2,6-diaminopimeloyl-D-alanyl-D-alanine + UMP [RHEA:28386]
Member: undecaprenyldiphospho-muramoylpentapeptide beta-N-acetylglucosaminyltransferase (EC 2.4.1.227). Genes: murG (AO498_04820, A0A142EKR3)
  di-trans,octa-cis-undecaprenyl diphospho-N-acetyl-alpha-D-muramoyl-L-alanyl-D-glutamyl-meso-2,6-diaminopimeloyl-D-alanyl-D-alanine + UDP-N-acetyl-alpha-D-glucosamine = di-trans,octa-cis-undecaprenyl diphospho-[N-acetyl-alpha-D-glucosaminyl-(1->4)]-N-acetyl-alpha-D-muramoyl-L-alanyl-D-glutamyl-meso-2,6-diaminopimeloyl-D-alanyl-D-alanine + UDP + H(+) [RHEA:31227]
Other members. Genes: AO498_06795 (A0A142ELW0)
